# Arginine biosynthesis - Cheilinus undulatus (humphead wrasse)
KEGG pathway cud00220
Organism: Cheilinus undulatus (humphead wrasse) (Eukaryotes > Animals > Fishes > other Teleostei)
Derived from the reference map by orthology, which does not show that the pathway is active here.
Class: Metabolism > Amino acid metabolism

## Urea cycle (module M00029, complete in this genome)
Step 1: Ammonia => Carbamoyl phosphate. 2 ATP + Ammonia + CO2 + H2O <=> 2 ADP + Orthophosphate + Carbamoyl phosphate (R00149, EC 6.3.4.16). Catalysed by carbamoyl-phosphate synthase (ammonia): cps1 (121523069).
Step 2: Carbamoyl phosphate + L-Ornithine => L-Citrulline. Carbamoyl phosphate + L-Ornithine <=> Orthophosphate + L-Citrulline (R01398, EC 2.1.3.3). Catalysed by ornithine carbamoyltransferase: otc (121522677).
Step 3: L-Citrulline + L-Aspartate => N-(L-Arginino)succinate. ATP + L-Citrulline + L-Aspartate <=> AMP + Diphosphate + N-(L-Arginino)succinate (R01954, EC 6.3.4.5). Catalysed by argininosuccinate synthase: ass1 (121524678).
Step 4: N-(L-Arginino)succinate => L-Arginine + Fumarate. N-(L-Arginino)succinate <=> Fumarate + L-Arginine (R01086, EC 4.3.2.1). Catalysed by argininosuccinate lyase: asl (121518802).
Step 5: L-Arginine => L-Ornithine + Urea. L-Arginine + H2O <=> L-Ornithine + Urea (R00551, EC 3.5.3.1). Catalysed by arginase: arg2 (121526457), arg1 (121528389).

## Ornithine-ammonia cycle (module M00978, partly present)
Step 1: Ammonia => L-Glutamine. ATP + L-Glutamate + Ammonia <=> ADP + Orthophosphate + L-Glutamine (R00253, EC 6.3.1.2). Catalysed by glutamine synthetase: glulb (121512585), 121520460, 121524662.
Step 2: L-Glutamine => Carbamoyl phosphate. 2 ATP + L-Glutamine + HCO3- + H2O <=> 2 ADP + Orthophosphate + L-Glutamate + Carbamoyl phosphate (R00575, EC 6.3.5.5). Catalysed by carbamoyl-phosphate synthase / aspartate carbamoyltransferase / dihydroorotase: cad (121521324).
Step 3: Carbamoyl phosphate => L-Citrulline. Reaction R01398 (otc), as in step 2 of module M00029.
Step 4: L-Citrulline => N-(L-Arginino)succinate. Reaction R01954 (ass1), as in step 3 of module M00029.
Step 5: N-(L-Arginino)succinate => L-Arginine. Reaction R01086 (asl), as in step 4 of module M00029.
Step 6: L-Arginine => CO2 + Ammonia. Reaction R13308. No gene is listed for this step.

## Further reactions
L-Glutamate => N-Acetyl-L-glutamate. Acetyl-CoA + L-Glutamate <=> CoA + N-Acetyl-L-glutamate (R00259, EC 2.3.1.1). Catalysed by N-acetylglutamate synthase: nags (121529090).
N-Acetylornithine => L-Ornithine. N-Acetylornithine + H2O <=> Acetate + L-Ornithine (R00669, EC 3.5.1.14). Catalysed by aminoacylase: 121507518.
L-Glutamate <=> Ammonia. L-Glutamate + NAD+ + H2O <=> 2-Oxoglutarate + Ammonia + NADH + H+ (R00243, EC 1.4.1.3). Catalysed by glutamate dehydrogenase (NAD(P)+): 121510820, glud1b (121528171).
L-Glutamate <=> Ammonia. L-Glutamate + NADP+ + H2O <=> 2-Oxoglutarate + Ammonia + NADPH + H+ (R00248, EC 1.4.1.3). Catalysed by glutamate dehydrogenase (NAD(P)+): 121510820, glud1b.
L-Arginine <=> L-Citrulline. 2 L-Arginine + 4 Oxygen + 3 NADPH + 3 H+ <=> 2 Nitric oxide + 2 L-Citrulline + 3 NADP+ + 4 H2O (R00557, EC 1.14.13.39). Catalysed by nitric-oxide synthase, brain: nos1 (121510247).
L-Glutamine => Ammonia. L-Glutamine + H2O <=> L-Glutamate + Ammonia (R00256, EC 3.5.1.2, 6.3.5.5). Catalysed by glutaminase: glsa (121506227), glsl (121515401), gls2a (121517232), 121522340, gls2b (121529545); carbamoyl-phosphate synthase / aspartate carbamoyltransferase / dihydroorotase: cad.
2-Oxoglutarate => L-Glutamate. L-Alanine + 2-Oxoglutarate <=> Pyruvate + L-Glutamate (R00258, EC 2.6.1.2). Catalysed by alanine transaminase: 121512197, 121512201, 121519919, gpt (121520039), si:ch211-217a12.1 (121527604).
2-Oxoglutarate => L-Glutamate. L-Aspartate + 2-Oxoglutarate <=> Oxaloacetate + L-Glutamate (R00355, EC 2.6.1.1). Catalysed by aspartate aminotransferase, cytoplasmic: 121508588, got1l1 (121509933), got1 (121510606); aspartate aminotransferase, mitochondrial: got2b (121511066).

## Modules complete in this genome
Urea cycle (M00029)
Arginine biosynthesis, ornithine => arginine (M00844)
